Benzoate degradation - Niabella defluvii
KEGG pathway ndf00362
Organism: Niabella defluvii (Prokaryotes > Bacteria > Bacteroidota > Niabella)
Genes are placed on KEGG's reference pathway by orthology. The organism may not use every step.
Only part of this genome's gene assignments is listed here.
Class: Metabolism > Xenobiotics biodegradation and metabolism

Reactions:
Catechol => 2-Hydroxymuconate semialdehyde. Catechol + Oxygen <=> 2-Hydroxymuconate semialdehyde (R00816, EC 1.13.11.2). Catalysed by catechol 2,3-dioxygenase: KRR40_45925.
3-Sulfocatechol => 2-Hydroxymuconate. 3-Sulfocatechol + Oxygen + H2O <=> 2-Hydroxymuconate + Sulfite (R07795, EC 1.13.11.2). Catalysed by catechol 2,3-dioxygenase: KRR40_45925.
